Organism: Zea mays
Source: MapMan bin assignment (MapMan store resource 537)

Genes assigned to this bin (1):
- LOC100285583 (uncharacterized LOC100285583)

MapMan bin: RNA processing > pre-RNA splicing > intron-lariat-RNA degrading > intron-lariat-RNA degrading enzyme (DBR1)
Identifier: 16.1.6.1
Parent bin: RNA processing > pre-RNA splicing > intron-lariat-RNA degrading
